Pathway: Quorum sensing - Xanthomonas theicola
KEGG pathway xth02024
Organism: Xanthomonas theicola (Prokaryotes > Bacteria > other Gammaproteobacteria > Xanthomonas)
Projected from a reference pathway through KEGG orthologs, so not all of it need apply to this organism.
Class: Cellular Processes > Cellular community - prokaryotes

Quorum sensing (QS) is a regulatory system that allows bacteria to share information about cell density and adjust gene expression accordingly. All QS bacteria produce and release chemical signal molecules called autoinducers (AIs) that increase in concentration as a function of cell density. The most commonly studied AIs belong to one of the following three categories: acylated homoserine lactones, also referred to as AI-1, used by Gram-negative bacteria; peptide signals, used by Gram-positive bacteria; and AI-2, used by both Gram-negative and Gram-positive bacteria. QS can be divided into at least 4 steps: production of AIs by the bacterial cell; release of AIs, either actively or passively, into the surrounding environment; recognition of AIs by specific receptors; and leading to changes in gene regulation once they exceed a threshold concentration. The processes controlled by QS include virulence, competence, conjugation, antibiotic production, motility, sporulation, and biofilm formation.

[Interactions and regulation (reference wiring, genes placed by orthology)]
G4Q83_04815 [ACSL] is linked to G4Q83_04805 [rpfC] via cis-11-Methyl-2-dodecenoic acid.
G4Q83_04805 [rpfC] activates G4Q83_04800 [rpfG] by phosphorylation.
G4Q83_04810 [rpfF] is linked to G4Q83_04805 [rpfC] via cis-11-Methyl-2-dodecenoic acid.
crp/G4Q83_12130 [crp] induces expression of G4Q83_06225 [zur].

[Genes]
hfq (G4Q83_09955): RNA chaperone Hfq [K03666]
G4Q83_16890: anthranilate synthase component I [K01657; EC 4.1.3.27]
G4Q83_17555: aminodeoxychorismate/anthranilate synthase component II [K01658; EC 4.1.3.27]
G4Q83_15545: hypothetical protein [K13061; EC 2.3.1.184]
G4Q83_14790: 3-deoxy-7-phosphoheptulonate synthase class II [K01626; EC 2.5.1.54]
G4Q83_16120: 3-deoxy-7-phosphoheptulonate synthase [K01626; EC 2.5.1.54]
G4Q83_13925: response regulator transcription factor [K07667]
trbB (G4Q83_22390): P-type conjugative transfer ATPase TrbB [K20527; EC 7.4.2.8]
G4Q83_22395: TrbC/VirB2 family protein [K20528]
G4Q83_22400: ABC transporter substrate-binding protein [K20529]
G4Q83_22405: DUF853 domain-containing protein [K20530; EC 7.4.2.8]
trbJ (G4Q83_22410): P-type conjugative transfer protein TrbJ [K20266]
trbL (G4Q83_22420): P-type conjugative transfer protein TrbL [K07344]
G4Q83_22425: conjugal transfer protein TrbF [K20531]
trbG (G4Q83_22430): P-type conjugative transfer protein TrbG [K20532]
G4Q83_22435: TrbI/VirB10 family protein [K20533]
G4Q83_04810: crotonase/enoyl-CoA hydratase family protein [K13816]
G4Q83_04815: long-chain fatty acid--CoA ligase [K01897; EC 6.2.1.3]
G4Q83_04805: response regulator [K10715; EC 2.7.13.3]
G4Q83_04800: two-component system response regulator [K13815]
G4Q83_12130: Crp/Fnr family transcriptional regulator [K10914]
crp (G4Q83_16395): cAMP-activated global transcriptional regulator CRP [K10914]
G4Q83_06225: transcriptional repressor [K09823]
ribA (G4Q83_20410): GTP cyclohydrolase II RibA [K01497; EC 3.5.4.25]
ribD (G4Q83_13990): bifunctional diaminohydroxyphosphoribosylaminopyrimidine deaminase/5-amino-6-(5-phosphoribosylamino)uracil reductase RibD [K11752; EC 3.5.4.26, 1.1.1.193]
yidC (G4Q83_18380): membrane protein insertase YidC [K03217]
G4Q83_05445: S8 family serine peptidase [K14645; EC 3.4.21.-]
G4Q83_20465: S8 family serine peptidase [K14645; EC 3.4.21.-]
G4Q83_22210: S8 family serine peptidase [K14645; EC 3.4.21.-]
secE (G4Q83_15000): preprotein translocase subunit SecE [K03073]
secG (G4Q83_02165): preprotein translocase subunit SecG [K03075]
secY (G4Q83_14830): preprotein translocase subunit SecY [K03076]
yajC (G4Q83_12555): preprotein translocase subunit YajC [K03210]
secA (G4Q83_13770): preprotein translocase subunit SecA [K03070; EC 7.4.2.8]
ftsY (G4Q83_06260): signal recognition particle-docking protein FtsY [K03110]
secB (G4Q83_18875): protein-export chaperone SecB [K03071]
ffh (G4Q83_06470): signal recognition particle protein [K03106; EC 3.6.5.4]
G4Q83_08955: phospholipase C, phosphocholine-specific [K01114; EC 3.1.4.3]
G4Q83_21130: phospholipase C, phosphocholine-specific [K01114; EC 3.1.4.3]

[Compounds on the reference map, across all species]
Oxygen; Orthophosphate; Sulfate; Succinate semialdehyde; 4-Aminobutanoate; L-Noradrenaline; L-Adrenaline; L-Fucose; N-Butyryl-L-homoserine lactone; N-(3-Oxooctanoyl)homoserine lactone; N-Heptanoylhomoserine lactone; N-(3-Hydroxy-7-cis-tetradecenoyl)homoserine lactone; 2-Heptyl-3-hydroxy-quinolone; AI-2; 3',5'-Cyclic diGMP; CAI-1; N-Acyl-L-homoserine lactone; cis-11-Methyl-2-dodecenoic acid; 2-Heptyl-4(1H)-quinolone; N-(4-Coumaroyl)-L-homoserine lactone; (4S)-4-Hydroxy-5-phosphooxypentane-2,3-dione; N-(3-Hydroxybutanoyl)-L-homoserine lactone; N-Hexanoyl-L-homoserine lactone; N-(3-Oxohexanoyl)-L-homoserine lactone; N-Octanoyl-L-homoserine lactone; N-3-Hydroxyoctanoyl-L-homoserine lactone; N-3-Oxo-dodecanoyl-L-homoserine lactone; cis-2-Dodecenoic acid; AIP-1; CSP; CSP; Blp; SHP2; SHP3; cCF10; iCF10; cAD1; iAD1; ComX pheromone; PhrA pentapeptide; PhrC pentapeptide; PhrE pentapeptide; PhrF pentapeptide; PhrG pentapeptide; PhrH pentapeptide; PhrK pentapeptide; NprX peptide; PapR peptide; AIP-2; AIP-3; AIP-4; AgrD peptide; AgrD1 peptide; GBAP; R-THMF

[Related pathways]
Flagellar assembly
